Galactose metabolism in Streptococcus infantis ATCC 700779

Class: Carbohydrate metabolism. Proteins placed by automatic annotation (unreviewed entries).

Member: galactokinase (EC 2.7.1.6). Genes: galK (HMPREF9423_1353, E8K0Y8)
  alpha-D-galactose + ATP = alpha-D-galactose 1-phosphate + ADP + H(+) [RHEA:13553]
Member: UDP-glucose--hexose-1-phosphate uridylyltransferase (EC 2.7.7.12). Genes: galT (HMPREF9423_1352, E8K0Y7)
  alpha-D-galactose 1-phosphate + UDP-alpha-D-glucose = alpha-D-glucose 1-phosphate + UDP-alpha-D-galactose [RHEA:13989]
Member: UDP-glucose 4-epimerase (EC 5.1.3.2). Genes: galE (HMPREF9423_1172, E8K131)
  UDP-alpha-D-glucose = UDP-alpha-D-galactose [RHEA:22168]
